CDP-diacylglycerol degradation in Sphingomonas paeninsulae

Class: Phospholipid metabolism. Proteins placed by automatic annotation (unreviewed entries).

Sub-pathway: phosphatidate from CDP-diacylglycerol
Step 1 of 1: CDP-diacylglycerol diphosphatase (EC 3.6.1.26). Genes: D3Y57_19345 (A0A494TDW0)
  a CDP-1,2-diacyl-sn-glycerol + H2O = a 1,2-diacyl-sn-glycero-3-phosphate + CMP + 2 H(+) [RHEA:15221]
